Organism: Lupinus albus
Source: MapMan bin assignment (PLAZA 5.0)

Genes assigned to this bin (4):
Lalb_Chr13g0303681, Lalb_Chr12g0203371, Lalb_Chr07g0177661, Lalb_Chr21g0306431

MapMan bin: Chromatin organisation > post-translational histone modification > histone lysine methylation > COMPASS histone trimethylation complex > component WDR5
Identifier: 12.3.3.1.3
Parent bin: Chromatin organisation > post-translational histone modification > histone lysine methylation > COMPASS histone trimethylation complex
